L-phenylalanine degradation in Blastococcus tunisiensis

Class: Amino-acid degradation. Proteins placed by automatic annotation (unreviewed entries).

Other members. Genes: SAMN05216574_12948 (A0A1I2M435)
